MapMan bin: DNA damage response > mismatch repair (MMR)
Species: Ananas comosus
Database: MapMan bin assignment (PLAZA 5.0)
Identifier: 14.7
Parent bin: DNA damage response
Child terms with annotated genes: DNA damage response > mismatch repair (MMR) > MSH2-x mismatch repair heterodimer components (4); DNA damage response > mismatch repair (MMR) > MLH1-PMS1 heterodimer (4)

DNA damage response > mismatch repair (MMR) > MSH2-x mismatch repair heterodimer components (4):
- Aco001058
- Aco023980
- LOC109703503 (DNA mismatch repair protein MSH3)
- LOC109716885 (DNA mismatch repair protein MSH7)

DNA damage response > mismatch repair (MMR) > MLH1-PMS1 heterodimer (4):
- Aco013575
- Aco013603
- LOC109711626 (DNA mismatch repair protein MLH1-like)
- LOC109718951 (DNA mismatch repair protein PMS1)
